A KEGG organism pathway
Organism: Buceros rhinoceros silvestris (rhinoceros hornbill) (Eukaryotes > Animals > Birds > other Telluraves)
Derived from the reference map by orthology, which does not show that the pathway is active here.

Reactions:
Morphine (BAN) => Morphine-3-glucuronide. Morphine + UDP-glucuronate <=> Morphine-3-glucuronide + UDP (R08262, EC 2.4.1.17). Catalysed by glucuronosyltransferase: 104489639, UGT1A1 (104496302), 104499975, 104499979, 104499981.
Morphine (BAN) => Morphine-6-glucuronide. Morphine + UDP-glucuronate <=> Morphine-6-glucuronide + UDP (R08263, EC 2.4.1.17). Catalysed by glucuronosyltransferase: 104489639, UGT1A1, 104499975, 104499979, 104499981.
Codeine (USP) => Codeine-6-glucuronide. UDP-glucuronate + Codeine <=> UDP + Codeine-6-glucuronide (R08261, EC 2.4.1.17). Catalysed by glucuronosyltransferase: 104489639, UGT1A1, 104499975, 104499979, 104499981.
Tamoxifen (INN) => Tamoxifen N-oxide. Tamoxifen + Oxygen + NADPH + H+ <=> Tamoxifen N-oxide + NADP+ + H2O (R08266, EC 1.14.13.8). Catalysed by dimethylaniline monooxygenase (N-oxide forming) / hypotaurine monooxygenase: 104500326, 104500327.
Aldophosphamide => 4-Glutathionyl cyclophosphamide. Aldophosphamide + Glutathione <=> 4-Glutathionyl cyclophosphamide + H2O (R08280, EC 2.5.1.18). Catalysed by glutathione S-transferase: MGST1 (104488200), 104488382, 104488494, 104493051, MGST2 (104493995), 104494985, 104494986, 104494987, 104495250, MGST3 (104496262), 104502311; prostaglandin-H2 D-isomerase / glutathione transferase: HPGDS (104501785); glutathione S-transferase kappa 1: GSTK1 (104498442).
Aldophosphamide => Alcophosphamide. Aldophosphamide + NADH + H+ <=> Alcophosphamide + NAD+ (R08281, EC 1.1.1.1). Catalysed by S-(hydroxymethyl)glutathione dehydrogenase / alcohol dehydrogenase: ADH5 (104500931).
Aldophosphamide => Carboxyphosphamide. Aldophosphamide + NAD+ + H2O <=> Carboxyphosphamide + NADH + H+ (R08282, EC 1.2.1.5). Catalysed by aldehyde dehydrogenase (NAD(P)+): 104489261.
Aldophosphamide => Carboxyphosphamide. Aldophosphamide + NADP+ + H2O <=> Carboxyphosphamide + NADPH + H+ (R08283, EC 1.2.1.5). Catalysed by aldehyde dehydrogenase (NAD(P)+): 104489261.
2-Phenyl-1,3-propanediol monocarbamate => 3-Carbamoyl-2-phenylpropionaldehyde. 2-Phenyl-1,3-propanediol monocarbamate + NAD+ <=> 3-Carbamoyl-2-phenylpropionaldehyde + NADH + H+ (R08306, EC 1.1.1.1). Catalysed by S-(hydroxymethyl)glutathione dehydrogenase / alcohol dehydrogenase: ADH5.
3-Carbamoyl-2-phenylpropionaldehyde => 3-Carbamoyl-2-phenylpropionic acid. 3-Carbamoyl-2-phenylpropionaldehyde + NAD+ + H2O <=> 3-Carbamoyl-2-phenylpropionic acid + NADH + H+ (R08307, EC 1.2.1.5). Catalysed by aldehyde dehydrogenase (NAD(P)+): 104489261.
4-Hydroxy-5-phenyltetrahydro-1,3-oxazin-2-one => 5-Phenyl-1,3-oxazinane-2,4-dione. 4-Hydroxy-5-phenyltetrahydro-1,3-oxazin-2-one + NAD+ <=> 5-Phenyl-1,3-oxazinane-2,4-dione + NADH + H+ (R08310, EC 1.1.1.1). Catalysed by S-(hydroxymethyl)glutathione dehydrogenase / alcohol dehydrogenase: ADH5.
Didemethylcitalopram => Citalopram aldehyde. Didemethylcitalopram + H2O + Oxygen <=> Citalopram aldehyde + Ammonia + Hydrogen peroxide (R08348, EC 1.4.3.4). Catalysed by monoamine oxidase: 104487947, MAOA (104493860).
Demethylcitalopram => Citalopram aldehyde. Demethylcitalopram + Oxygen + H2O <=> Citalopram aldehyde + Methylamine + Hydrogen peroxide (R08347, EC 1.4.3.4). Catalysed by monoamine oxidase: 104487947, MAOA.
Citalopram (USP/INN) => Citalopram aldehyde. Citalopram + Oxygen + H2O <=> Citalopram aldehyde + Dimethylamine + Hydrogen peroxide (R08346, EC 1.4.3.4). Catalysed by monoamine oxidase: 104487947, MAOA.

Compounds on the reference map, across all species:
Acrolein; Morphine; Hydroxytamoxifen; Codeine; Chloroacetaldehyde; Carbamazepine; Ifosfamide; Lidocaine; Tamoxifen; Methadone; Valproic acid; Oxcarbazepine; 10-Hydroxycarbazepine; Dihydroxycarbazepine; Carbamazepine-10,11-epoxide; Felbamate; Citalopram; 4-Hydroxycyclophosphamide; 4-Ketocyclophosphamide; Aldophosphamide; Carboxyphosphamide; Phosphoramide mustard; Cyclophosphamide; Levomethadyl acetate; 2,6-Dimethylaniline; 4-Glutathionyl cyclophosphamide; Normorphine; alpha-Hydroxytamoxifen; Tamoxifen N-oxide; N-Desmethyltamoxifen; Endoxifen; N,N-Didesmethyltamoxifen; alpha-Hydroxy-N-desmethyltamoxifen; Dechloroethylcyclophosphamide; Alcophosphamide; Nornitrogen mustard; 4-Hydroxyifosfamide; 4-Ketoifosfamide; 2-Dechloroethylifosfamide; Aldoifosfamide; Carboxyifosfamide; Alcoifosfamide; Isophosphoramide mustard; 3-Hydroxylidocaine; Monoethylglycinexylidide; Glycinexylidide; 4-Hydroxy-2,6-dimethylaniline; 2-Amino-3-methylbenzoate; 3-Hydroxymonoethylglycinexylidide; Norcodeine; Codeine-6-glucuronide; Morphine-6-glucuronide; 2-Hydroxyfelbamate; p-Hydroxyfelbamate; 2-Phenyl-1,3-propanediol monocarbamate; 3-Carbamoyl-2-phenylpropionaldehyde; 3-Carbamoyl-2-phenylpropionic acid; Atropaldehyde; 4-Hydroxy-5-phenyltetrahydro-1,3-oxazin-2-one; 5-Phenyl-1,3-oxazinane-2,4-dione; 2-Hydroxycarbamazepine; 3-Hydroxycarbamazepine; 2,3-Dihydroxycarbamazepine; 2-Hydroxyiminostilbene; 2H-Dibenz[b,f]azepin-2-one; Carbamazepine-o-quinone; Citalopram N-oxide; Demethylcitalopram; Didemethylcitalopram; Citalopram propionic acid; Citalopram aldehyde; Morphine-3-glucuronide; 2-n-Propyl-4-pentenoic acid; 4-Hydroxyvalproic acid; 5-Hydroxyvalproic acid; 3-Hydroxyvalproic acid; 3-Oxovalproic acid; 2-n-Propyl-2-pentenoic acid; 2-n-Propyl-3-pentenoic acid; 2-n-Propyl-4-oxopentanoic acid; 2-Propyl-2,4-pentadienoic acid; 2-Propylsuccinic acid; 2-Propylglutaric acid; 2-Ethylidene-1,5-dimethyl-3,3-diphenylpyrrolidine; 2-Ethyl-5-methyl-3,3-diphenyl-1-pyrroline; L-alpha-Acetyl-N-normethadol; L-alpha-Acetyl-N,N-dinormethadol

This pathway is Drug metabolism - cytochrome P450 - Buceros rhinoceros silvestris (rhinoceros hornbill).
KEGG pathway brhi00982
Class: Metabolism > Xenobiotics biodegradation and metabolism
